EMBL GEMs Bacillus methanolicus MGA3: Lipids
Organism: Bacillus methanolicus MGA3
6 reactions and 7 genes.
The model file names no subsystems; reactions are grouped by the subsystem or pathway that their identifiers have in BiGG, VMH, KEGG or MetaCyc, so a group may be only a fragment of its pathway.

1. Acetyl CoA C acyltransferase  decanoyl CoA (ACACT5r_1), EC 2.3.1.16
   Acetyl-CoA + Decanoyl CoA <=> 3-Oxododecanoyl-CoA + CoA  (cytosol)
   Genes: WP_003349490.1

2. Acetyl CoA C acyltransferase  dodecanoyl CoA (ACACT6r_1)
   Acetyl-CoA + Dodecanoyl CoA n C120CoA <=> 3-Oxotetradecanoyl-CoA + CoA  (cytosol)
   Genes: WP_003349490.1

3. Acyl CoA dehydrogenase  2 methylbutnoyl CoA (ACOAD20), EC 1.3.99.2
   O2 + 2 2-Methylbutanoyl-CoA => 2 H2O + 2 Trans-2-Methylbut-2-enoyl-CoA  (cytosol)
   Genes: WP_003348339.1 or WP_003349491.1 or WP_004435771.1

4. Acyl CoA dehydrogenase  decanoyl CoA (ACOAD4_1), EC 1.1.1, 1.3.99.3
   NAD+ + Decanoyl CoA <=> Trans-Dec-2-enoyl-CoA + H+ + NADH  (cytosol)
   Genes: WP_003346865.1 or WP_003346869.1

5. Acyl CoA dehydrogenase  dodecanoyl CoA (ACOAD5_1)
   NAD+ + Dodecanoyl CoA n C120CoA <=> H+ + NADH + Trans Dodec 2 enoyl CoA  (cytosol)
   Genes: WP_003346865.1 or WP_003346869.1

6. 3 hydroxyacyl CoA dehydrogenase (HACOADr)
   NAD+ + 3-Hydroxy-2-methylpropanoate => H+ + NADH + S Methylmalonate semialdehyde  (cytosol)
   Genes: WP_003349489.1